EMBL GEMs Nocardia farcinica NCTC11134: Alanine and Aspartate Metabolism
Organism: Nocardia farcinica NCTC11134
8 reactions and 13 genes.
The model file names no subsystems; reactions are grouped by the subsystem or pathway that their identifiers have in BiGG, VMH, KEGG or MetaCyc, so a group may be only a fragment of its pathway.

1. Alanine racemase (ALAR), EC 5.1.1.1
   L-Alanine <-> D-Alanine  (cytosol)
   Genes: WP_060593082.1

2. D-Amino acid dehydrogenase (DAAD), EC 1.4.99.1
   D-Alanine + FAD + H2O -> FADH2 + Ammonium + Pyruvate  (cytosol)
   Genes: WP_060592127.1

3. L-alanine transaminase (ALATA_L), EC 2.6.1.2
   2-Oxoglutarate + L-Alanine <-> L-Glutamate + Pyruvate  (cytosol)
   Genes: WP_011211900.1 or WP_060594504.1

4. Aspartate transaminase (ASPTA), EC 2.6.1.1
   2-Oxoglutarate + L-Aspartate <-> L-Glutamate + Oxaloacetate  (cytosol)
   Genes: WP_011211961.1 or WP_060593043.1 or WP_060593653.1 or WP_060593809.1

5. L-asparaginase (ASNN), EC 3.5.1.38
   L-Asparagine + H2O -> L-Aspartate + Ammonium  (cytosol)
   Genes: WP_060589973.1

6. Asparagine synthase (glutamine-hydrolysing) (ASNS1), EC 6.3.5.4
   L-Aspartate + ATP + L-Glutamine + H2O -> AMP + L-Asparagine + L-Glutamate + H+ + Diphosphate  (cytosol)
   Genes: WP_060591062.1 or WP_060592573.1

7. Asparagine synthetase (ASNS2), EC 6.3.1.1
   L-Aspartate + ATP + Ammonium -> AMP + L-Asparagine + H+ + Diphosphate  (cytosol)
   Genes: WP_060589973.1

8. L-aspartate oxidase (ASPO1), EC 1.4.3.2
   L-Aspartate + H2O + O2 -> Hydrogen peroxide + Ammonium + Oxaloacetate  (cytosol)
   Genes: WP_060592454.1 or WP_076573491.1

Genes: WP_060593082.1, WP_011211900.1, WP_060594504.1, WP_060589973.1, WP_060591062.1, WP_060592573.1, WP_060592454.1, WP_076573491.1, WP_011211961.1, WP_060593043.1, WP_060593653.1, WP_060593809.1, WP_060592127.1